# O-Antigen nucleotide sugar biosynthesis - Gilliamella apicola
KEGG pathway gap00541
Organism: Gilliamella apicola (Prokaryotes > Bacteria > other Gammaproteobacteria > Gilliamella)
Genes are placed on KEGG's reference pathway by orthology. The organism may not use every step.
Class: Metabolism > Glycan biosynthesis and metabolism

The O-antigen is a repetitive glycan polymer with a repeat unit of two to six sugar residues, and comprises the outermost and immunogenic domain of the lipopolysaccharide (map00540). Most of the sugar residues are derived from nucleotide sugars and the genes for their biosynthesis seem to be well conserved among Gram-negative bacterial species. They include UDP-sugars synthesized from Glc-1P via UDP-Glc or from GlcNAc-1P via UDP-GlcNAc, GDP-sugars synthesized from Fru-6P via GDP-Man, and dTDP-sugars and CDP-sugars synthesized from Glc-1P via dTDP-Glc and CDP-Glc, respectively. CMP-sugars are also synthesized from UDP-GlcNAc. The O-antigen nucleotide sugar biosynthesis genes often form gene clusters with glycosyltransferase genes and other processing genes such as for translocation and polymerization.

ADP-LDmanHep biosynthesis, sedoheptulose-7P => ADP-LDmanHep (module M00064, complete in this genome)
(1) Sedoheptulose 7-phosphate <=> D-glycero-beta-D-manno-Heptose 7-phosphate (R05645, EC 5.3.1.28). Catalysed by D-sedoheptulose 7-phosphate isomerase: GAPWK_2150.
(2) D-glycero-beta-D-manno-Heptose 7-phosphate => D-glycero-beta-D-manno-Heptose 1,7-bisphosphate. ATP + D-glycero-beta-D-manno-Heptose 7-phosphate <=> ADP + D-glycero-beta-D-manno-Heptose 1,7-bisphosphate (R05646, EC 2.7.1.167). Catalysed by D-beta-D-heptose 7-phosphate kinase / D-beta-D-heptose 1-phosphate adenosyltransferase: GAPWK_2140.
(3) D-glycero-beta-D-manno-Heptose 1,7-bisphosphate => D-glycero-beta-D-manno-Heptose 1-phosphate. D-glycero-beta-D-manno-Heptose 1,7-bisphosphate + H2O <=> D-glycero-beta-D-manno-Heptose 1-phosphate + Orthophosphate (R05647, EC 3.1.3.82). Catalysed by D-glycero-D-manno-heptose 1,7-bisphosphate phosphatase: GAPWK_2535.
(4) D-glycero-beta-D-manno-Heptose 1-phosphate => ADP-D-glycero-beta-D-manno-heptose. ATP + D-glycero-beta-D-manno-Heptose 1-phosphate <=> Diphosphate + ADP-D-glycero-beta-D-manno-heptose (R05644, EC 2.7.7.70). Catalysed by D-beta-D-heptose 7-phosphate kinase / D-beta-D-heptose 1-phosphate adenosyltransferase: GAPWK_2140.
(5) ADP-D-glycero-beta-D-manno-heptose <=> ADP-L-glycero-beta-D-manno-heptose (R05176, EC 5.1.3.20). Catalysed by ADP-L-glycero-D-manno-heptose 6-epimerase: GAPWK_1044.

dTDP-L-Rha biosynthesis, Glc-1P => dTDP-L-Rha (module M00793, complete in this genome)
(1) D-Glucose 1-phosphate => dTDP-glucose. dTTP + D-Glucose 1-phosphate <=> Diphosphate + dTDP-glucose (R02328, EC 2.7.7.24). Catalysed by glucose-1-phosphate thymidylyltransferase: GAPWK_0766.
(2) dTDP-glucose => dTDP-4-oxo-6-deoxy-D-glucose. dTDP-glucose <=> dTDP-4-oxo-6-deoxy-D-glucose + H2O (R06513, EC 4.2.1.46). Catalysed by dTDP-glucose 4,6-dehydratase: GAPWK_0765.
(3) dTDP-4-oxo-6-deoxy-D-glucose <=> dTDP-4-dehydro-beta-L-rhamnose (R06514, EC 5.1.3.13). Catalysed by dTDP-4-dehydrorhamnose 3,5-epimerase: GAPWK_0767.
(4) dTDP-4-dehydro-beta-L-rhamnose => dTDP-L-rhamnose. dTDP-L-rhamnose + NADP+ <=> dTDP-4-dehydro-beta-L-rhamnose + NADPH + H+ (R02777, EC 1.1.1.133). Catalysed by dTDP-4-dehydrorhamnose reductase: GAPWK_0768.

CMP-KDO biosynthesis, ribulose-5P => CMP-KDO (module M00063, partly present)
(1) D-Ribulose 5-phosphate <=> D-Arabinose 5-phosphate. Reaction R01530. No gene is listed for this step.
(2) D-Arabinose 5-phosphate => 3-Deoxy-D-manno-octulosonate 8-phosphate. 3-Deoxy-D-manno-octulosonate 8-phosphate + Orthophosphate <=> Phosphoenolpyruvate + D-Arabinose 5-phosphate + H2O (R03254, EC 2.5.1.55). Catalysed by 2-dehydro-3-deoxyphosphooctonate aldolase (KDO 8-P synthase): GAPWK_0965.
(3) 3-Deoxy-D-manno-octulosonate 8-phosphate => 3-Deoxy-D-manno-octulosonate. Reaction R03350. No gene is listed for this step.
(4) 3-Deoxy-D-manno-octulosonate => CMP-3-deoxy-D-manno-octulosonate. CTP + 3-Deoxy-D-manno-octulosonate <=> Diphosphate + CMP-3-deoxy-D-manno-octulosonate (R03351, EC 2.7.7.38). Catalysed by 3-deoxy-manno-octulosonate cytidylyltransferase (CMP-KDO synthetase): GAPWK_0926.

GDP-DDmanHep biosynthesis, sedoheptulose-7P => GDP-DDmanHep (module M01028, partly present)
(1) Sedoheptulose 7-phosphate <=> D-glycero-alpha-D-manno-Heptose 7-phosphate (R09769, EC 5.3.1.28). Catalysed by D-sedoheptulose 7-phosphate isomerase: GAPWK_2150.
(2) D-glycero-alpha-D-manno-Heptose 7-phosphate => D-glycero-alpha-D-manno-Heptose 1,7-bisphosphate. Reaction R09770. No gene is listed for this step.
(3) D-glycero-alpha-D-manno-Heptose 1,7-bisphosphate => D-glycero-alpha-D-manno-Heptose 1-phosphate. D-glycero-alpha-D-manno-Heptose 1,7-bisphosphate + H2O <=> D-glycero-alpha-D-manno-Heptose 1-phosphate + Orthophosphate (R09771, EC 3.1.3.83). Catalysed by D-glycero-D-manno-heptose 1,7-bisphosphate phosphatase: GAPWK_2535.
(4) D-glycero-alpha-D-manno-Heptose 1-phosphate => GDP-D-glycero-alpha-D-manno-heptose. Reaction R09772. No gene is listed for this step.

Further reactions
- D-Glucose 1-phosphate <=> UDP-glucose. UTP + D-Glucose 1-phosphate <=> Diphosphate + UDP-glucose (R00289, EC 2.7.7.9). Catalysed by UTP--glucose-1-phosphate uridylyltransferase: GAPWK_2465.
- N-Acetyl-alpha-D-glucosamine 1-phosphate => UDP-N-acetyl-alpha-D-glucosamine. UTP + N-Acetyl-alpha-D-glucosamine 1-phosphate <=> Diphosphate + UDP-N-acetyl-alpha-D-glucosamine (R00416, EC 2.7.7.23). Catalysed by bifunctional UDP-N-acetylglucosamine pyrophosphorylase / glucosamine-1-phosphate N-acetyltransferase: GAPWK_0596.

Compounds on the reference map, across all species
UDP-glucose; UDP-N-acetyl-alpha-D-glucosamine; UDP-alpha-D-galactose; D-Fructose 6-phosphate; GDP-mannose; D-Glucose 1-phosphate; CMP-N-acetylneuraminate; UDP-glucuronate; UDP-N-acetyl-D-galactosamine; N-Acetylneuraminate; D-Mannose 6-phosphate; GDP-L-fucose; CDP-glucose; UDP-D-galacturonate; D-Mannose 1-phosphate; N-Acetyl-D-mannosamine; dTDP-4-dehydro-beta-L-rhamnose; dTDP-glucose; UDP-N-acetyl-D-mannosamine; CDP-4-dehydro-6-deoxy-D-glucose; GDP-4-dehydro-6-deoxy-D-mannose; CDP-abequose; UDP-L-iduronate; GDP-6-deoxy-D-talose; GDP-6-deoxy-D-mannose; dTDP-6-deoxy-beta-L-talose; dTDP-L-rhamnose; CDP-3,6-dideoxy-D-glucose; CDP-3,6-dideoxy-D-mannose; UDP-alpha-D-galactofuranose; dTDP-4-amino-4,6-dideoxy-D-glucose; CDP-4-dehydro-3,6-dideoxy-D-glucose; dTDP-4-amino-4,6-dideoxy-D-galactose; N-Acetyl-alpha-D-glucosamine 1-phosphate; UDP-N-acetyl-2-amino-2-deoxy-D-glucuronate; UDP-2-acetamido-4-dehydro-2,6-dideoxyglucose; UDP-2-acetamido-4-amino-2,4,6-trideoxy-alpha-D-glucose; dTDP-4-acetamido-4,6-dideoxy-D-glucose; UDP-N-acetyl-D-mannosaminouronate; dTDP-D-fucose; dTDP-4-oxo-6-deoxy-D-glucose; dTDP-3-oxo-6-deoxy-D-glucose; dTDP-3-amino-3,6-dideoxy-D-glucose; UDP-N-acetyl-D-galactosaminuronic acid; CDP-4-dehydro-3,6-dideoxy-D-glucose epimer; CDP-ascarylose; UDP-2,3-diacetamido-2,3-dideoxy-alpha-D-glucuronate; UDP-2,3-diacetamido-2,3-dideoxy-alpha-D-mannuronate; UDP-2-acetamido-2,6-dideoxy-beta-L-arabino-hexos-4-ulose; dTDP-3-amino-3,6-dideoxy-alpha-D-galactopyranose; dTDP-3-dehydro-6-deoxy-alpha-D-galactopyranose; UDP-4-amino-4,6-dideoxy-N-acetyl-beta-L-altrosamine; UDP-2,4-bis(acetamido)-2,4,6-trideoxy-beta-L-altropyranose; 2,4-Bis(acetamido)-2,4,6-trideoxy-beta-L-altropyranose; Pseudaminic acid; CMP-pseudaminic acid; dTDP-3-acetamido-3,6-dideoxy-alpha-D-galactopyranose; UDP-2-acetamido-3-amino-2,3-dideoxy-alpha-D-glucuronate; UDP-2-acetamido-2-deoxy-alpha-D-ribo-hex-3-uluronate; dTDP-4-acetamido-4,6-dideoxy-alpha-D-galactose; GDP-4-dehydro-3,6-dideoxy-alpha-D-mannose; GDP-beta-L-colitose; GDP-4-amino-4,6-dideoxy-alpha-D-mannose; GDP-4-acetamido-4,6-dideoxy-alpha-D-mannose; dTDP-alpha-D-fucofuranose; UDP-2-acetamido-2,6-dideoxy-beta-L-talose; UDP-2-acetamido-2,6-dideoxy-beta-L-lyxo-4-hexulose; UDP-N-acetyl-beta-L-fucosamine; UDP-2-acetamido-2-deoxy-alpha-D-galacturonamide; UDP-2,3-dideoxy-2-acetamido-3-acetamidino-alpha-D-mannuronic acid; UDP-2-acetamido-4-(D-alanylamino)-2,4,6-trideoxy-alpha-D-glucopyranose; UDP-2-acetamido-4-(D-alanylamino)-2,4,6-trideoxy-alpha-D-mannopyranose; 2-Acetamido-4-(D-alanylamino)-2,4,6-trideoxy-D-mannopyranose; 5-N-Acetyl-7-N-(D-alanyl)-legionaminic acid; CMP-5-N-acetyl-7-N-(D-alanyl)-legionaminic acid; UDP-2,4-diacetamido-2,4,6-trideoxy-beta-L-idose; UDP-2,4-diacetamido-2,4,6-trideoxy-beta-L-gulose; 2,4-Diacetamido-2,4,6-trideoxy-beta-L-gulose; 5,7-Diacetamido-3,5,7,9-tetradeoxy-L-glycero-D-galacto-non-2-ulosonic acid; CMP-5,7-diacetamido-3,5,7,9-tetradeoxy-L-glycero-D-galacto-non-2-ulosonic acid; dTDP-3-acetamido-3,6-dideoxy-alpha-D-glucose; UDP-2-acetamido-2,6-dideoxy-beta-L-mannose; UDP-2-acetamido-2,6-dideoxy-beta-L-glucose; UDP-2-acetamido-2,6-dideoxy-alpha-D-galactose; UDP-2-acetamido-2,6-dideoxy-alpha-D-glucose; UDP-2,6-dideoxy-2-acetamidino-beta-L-galactose; UDP-4-amino-4,6-dideoxy-N-acetyl-beta-L-idosamine; GDP-N-formyl-alpha-D-perosamine; UDP-2-acetamido-4-amino-2,4,6-trideoxy-D-galactose; UDP-2-acetamido-2-deoxy-L-altruronic acid

Modules complete in this genome
- ADP-LDmanHep biosynthesis, sedoheptulose-7P => ADP-LDmanHep (M00064)
- dTDP-L-Rha biosynthesis, Glc-1P => dTDP-L-Rha (M00793)

Related pathways
- Amino sugar and nucleotide sugar metabolism
